Carbohydrate-active enzymes of one genome, by CAZy family (locus or protein name [GenBank protein]).
Glycoside Hydrolases (GH) in 49 proteins; GlycosylTransferases (GT) in 31 proteins; Carbohydrate Esterases (CE) in 6 proteins; Auxiliary Activitys (AA) in 1 proteins; Carbohydrate-Binding Modules (CBM) in 10 proteins

GH1
  PWP91_08470 [WEA54314.1]
  PWP91_03030 [WEA55720.1]
  PWP91_01750 [WEA55477.1]
  PWP91_08330 [WEA54286.1]
  PWP91_05310 [WEA56130.1]
  PWP91_04430 [WEA55960.1]
  PWP91_09835 [WEA54568.1]
  PWP91_08070 [WEA54237.1]
GH2
  PWP91_11760 [WEA54934.1]
GH3
  PWP91_03465 [WEA55802.1]
GH8
  PWP91_07670 [WEA54159.1]
GH13
  PWP91_09875 [WEA54576.1]
  PWP91_09885 [WEA56430.1]
  PWP91_08485 [WEA54317.1]
  PWP91_07390 [WEA54103.1]
  PWP91_09870 [WEA54575.1]
GH18
  PWP91_06970 [WEA54026.1]
  PWP91_06975 [WEA56416.1]
GH18+CBM5
  PWP91_11590 [WEA54902.1]
GH20
  PWP91_08490 [WEA54318.1]
GH23
  PWP91_03935 [WEA55871.1]
GH24
  PWP91_09330 [WEA54472.1]
GH25
  PWP91_01970 [WEA55520.1]
  PWP91_06700 [WEA53973.1]
GH25+CBM50+CBM50
  PWP91_12640 [WEA55106.1]
GH32
  PWP91_04375 [WEA55950.1]
  PWP91_06845 [WEA54002.1]
GH38
  PWP91_08510 [WEA54322.1]
  PWP91_08910 (MngB) [WEA54398.1]
  PWP91_06965 [WEA54025.1]
GH43+CBM91
  PWP91_08545 [WEA54328.1]
GH65
  PWP91_09865 [WEA54574.1]
  PWP91_03335 [WEA55779.1]
GH67
  PWP91_07660 [WEA54157.1]
GH73
  PWP91_08135 [WEA54250.1]
  PWP91_11405 [WEA54876.1]
GH73+CBM50+CBM50+CBM50
  PWP91_02235 [WEA55570.1]
  PWP91_03535 [WEA55814.1]
GH77
  PWP91_04700 [WEA56011.1]
GH85+CBM32
  PWP91_08480 [WEA54316.1]
GH92
  PWP91_08525 [WEA54324.1]
GH113
  PWP91_08095 [WEA54242.1]
GH115
  PWP91_07675 [WEA54160.1]
GH125
  PWP91_08515 [WEA56423.1]
GH170
  PWP91_06650 [WEA53963.1]
  PWP91_01730 [WEA55473.1]
GT2
  PWP91_06240 [WEA56308.1]
  PWP91_01925 [WEA55511.1]
  PWP91_01380 [WEA55407.1]
  PWP91_05830 [WEA56232.1]
  PWP91_01880 [WEA55502.1]
  PWP91_04365 [WEA55948.1]
  PWP91_07465 [WEA54118.1]
  PWP91_04320 [WEA55940.1]
  PWP91_01920 [WEA55510.1]
  PWP91_05590 [WEA56185.1]
  PWP91_01475 [WEA55425.1]
  PWP91_01910 [WEA55508.1]
  PWP91_01900 [WEA55506.1]
GT4
  PWP91_01875 [WEA55501.1]
  PWP91_12965 [WEA55170.1]
  PWP91_12960 [WEA55169.1]
  PWP91_01940 [WEA55514.1]
  PWP91_08320 (Asp1) [WEA54284.1]
  PWP91_08325 (Asp1) [WEA54285.1]
GT5
  PWP91_04715 (GlgA) [WEA56014.1]
GT28
  PWP91_09180 (MurG) [WEA54446.1]
GT35
  PWP91_04720 [WEA56015.1]
GT51
  PWP91_02870 [WEA55689.1]
  PWP91_12545 [WEA55088.1]
  PWP91_03545 [WEA56390.1]
GT111+GT8
  PWP91_05850 [WEA56236.1]
GT113
  PWP91_01945 [WEA55515.1]
GT119
  PWP91_04265 [WEA55929.1]
  PWP91_05685 [WEA56203.1]
  PWP91_05735 [WEA56213.1]
CE4
  PWP91_02350 [WEA55591.1]
  PWP91_07665 [WEA54158.1]
  PWP91_04325 [WEA55941.1]
CE7
  PWP91_08100 [WEA54243.1]
CE9
  PWP91_07995 (NagA) [WEA54222.1]
CE20
  PWP91_07700 [WEA54165.1]
AA10
  PWP91_11595 [WEA54903.1]
CBM34+GH13
  PWP91_09890 [WEA54578.1]
  PWP91_04725 [WEA56016.1]
CBM48+GH13
  PWP91_01575 [WEA55444.1]
CBM50
  PWP91_05840 [WEA56234.1]

This is Lactococcus lactis P-1.